D-glucarate degradation in Xaviernesmea oryzae

Class: Carbohydrate acid metabolism. Proteins placed by automatic annotation (unreviewed entries).

Sub-pathway: 2,5-dioxopentanoate from D-glucarate
Step 2 of 2: 5-dehydro-4-deoxyglucarate dehydratase (EC 4.2.1.41). Genes: BJF93_08500 (A0A1Q9B0Z0)
  5-dehydro-4-deoxy-D-glucarate + H(+) = 2,5-dioxopentanoate + CO2 + H2O [RHEA:24608]
